Target: Rlf
Organism: Rattus norvegicus (translated from human by orthology)
Identifier: D3ZJX1

Regulation collected from pathway and interaction resources:
1. A0A0G2JSI8 regulates transcription of Rlf [HTRIdb; PMID 20610535]
2. Epas1 regulates transcription of Rlf [PAZAR; PMID 20061373]
3. Foxp3 regulates transcription of Rlf [HTRIdb; PMID 20554955]
4. Rbpj induces transcription of Rlf [TFactS; PMID 15979417]
5. Binding partners, no direction known: Gch1 [HPRD, SPIKE; PMID 16696853, 17145710]; Rit2 [HPRD, InnateDB; PMID 10545207]